2-dehydro-3-deoxy-D-gluconate degradation in Mixta tenebrionis

Class: Carbohydrate acid metabolism. Proteins placed by automatic annotation (unreviewed entries).

Sub-pathway: D-glyceraldehyde 3-phosphate and pyruvate from 2-dehydro-3-deoxy-D-gluconate
Step 2 of 2: 2-dehydro-3-deoxy-phosphogluconate aldolase (EC 4.1.2.14); 2-dehydro-3-deoxy-phosphogluconate/2-dehydro-3-deoxy-6-phosphogalactonate aldolase (EC 4.1.2.55). Genes: FKM52_06125 (A0A506VB06)
  2-dehydro-3-deoxy-6-phospho-D-gluconate = D-glyceraldehyde 3-phosphate + pyruvate [RHEA:17089]
